5-phospho-alpha-D-ribose 1-diphosphate biosynthesis in [Clostridium] hylemonae DSM 15053

Class: Metabolic intermediate biosynthesis. Proteins placed by automatic annotation (unreviewed entries).

Member: phosphopentomutase (EC 5.4.2.7). Genes: deoB (CLOHYLEM_06580, C0C3B9)
  alpha-D-ribose 1-phosphate = D-ribose 5-phosphate [RHEA:18793]
  2-deoxy-alpha-D-ribose 1-phosphate = 2-deoxy-D-ribose 5-phosphate [RHEA:27658]
